A KEGG organism pathway
Organism: Oxynema acuminatum (Prokaryotes > Bacteria > Cyanobacteriota > Oxynema)
Genes are placed on KEGG's reference pathway by orthology. The organism may not use every step.

[Reaction sequence 1 (genes listed for only part of it)]
(1) 5-Phospho-alpha-D-ribose 1-diphosphate <=> 1-(5-Phospho-D-ribosyl)-ATP. 1-(5-Phospho-D-ribosyl)-ATP + Diphosphate <=> ATP + 5-Phospho-alpha-D-ribose 1-diphosphate (R01071, EC 2.4.2.17). Catalysed by ATP phosphoribosyltransferase: Oscil6304_3556; ATP phosphoribosyltransferase regulatory subunit: Oscil6304_1351.
(2) 1-(5-Phospho-D-ribosyl)-ATP => Phosphoribosyl-AMP. 1-(5-Phospho-D-ribosyl)-ATP + H2O <=> Phosphoribosyl-AMP + Diphosphate (R04035, EC 3.6.1.31). Catalysed by phosphoribosyl-AMP cyclohydrolase / phosphoribosyl-ATP pyrophosphohydrolase: Oscil6304_3483.
(3) Phosphoribosyl-AMP => 5-(5-Phospho-D-ribosylaminoformimino)-1-(5-phosphoribosyl)-imidazole-4-carboxamide. Phosphoribosyl-AMP + H2O <=> 5-(5-Phospho-D-ribosylaminoformimino)-1-(5-phosphoribosyl)-imidazole-4-carboxamide (R04037, EC 3.5.4.19). Catalysed by phosphoribosyl-AMP cyclohydrolase / phosphoribosyl-ATP pyrophosphohydrolase: Oscil6304_3483.
(4) 5-(5-Phospho-D-ribosylaminoformimino)-1-(5-phosphoribosyl)-imidazole-4-carboxamide <=> N-(5'-Phospho-D-1'-ribulosylformimino)-5-amino-1-(5''-phospho-D-ribosyl)-4-imidazolecarboxamide (R04640, EC 5.3.1.16). Catalysed by phosphoribosylformimino-5-aminoimidazole carboxamide ribotide isomerase: Oscil6304_4437.
(5) N-(5'-Phospho-D-1'-ribulosylformimino)-5-amino-1-(5''-phospho-D-ribosyl)-4-imidazolecarboxamide => D-erythro-1-(Imidazol-4-yl)glycerol 3-phosphate. N-(5'-Phospho-D-1'-ribulosylformimino)-5-amino-1-(5''-phospho-D-ribosyl)-4-imidazolecarboxamide + L-Glutamine <=> D-erythro-1-(Imidazol-4-yl)glycerol 3-phosphate + 1-(5'-Phosphoribosyl)-5-amino-4-imidazolecarboxamide + L-Glutamate (R04558, EC 4.3.2.10). Catalysed by imidazole glycerol-phosphate synthase subunit HisF: Oscil6304_5609; imidazole glycerol-phosphate synthase subunit HisH: Oscil6304_3323.
(6) D-erythro-1-(Imidazol-4-yl)glycerol 3-phosphate => 3-(Imidazol-4-yl)-2-oxopropyl phosphate. D-erythro-1-(Imidazol-4-yl)glycerol 3-phosphate <=> 3-(Imidazol-4-yl)-2-oxopropyl phosphate + H2O (R03457, EC 4.2.1.19). Catalysed by imidazoleglycerol-phosphate dehydratase: Oscil6304_4733.
(7) 3-(Imidazol-4-yl)-2-oxopropyl phosphate <=> L-Histidinol phosphate. L-Histidinol phosphate + 2-Oxoglutarate <=> 3-(Imidazol-4-yl)-2-oxopropyl phosphate + L-Glutamate (R03243, EC 2.6.1.9). Catalysed by histidinol-phosphate aminotransferase: Oscil6304_4941.
(8) L-Histidinol phosphate => L-Histidinol. Reaction R03013. No gene is listed for this step.
(9) L-Histidinol => L-Histidinal. L-Histidinol + NAD+ <=> L-Histidinal + NADH + H+ (R03012, EC 1.1.1.23). Catalysed by histidinol dehydrogenase: Oscil6304_5930.
(10) L-Histidinal => L-Histidine. L-Histidinal + H2O + NAD+ <=> L-Histidine + NADH + H+ (R01163, EC 1.1.1.23). Catalysed by histidinol dehydrogenase: Oscil6304_5930.

[Further reactions]
* L-Histidine => Hercynine. L-Histidine + 3 S-Adenosyl-L-methionine + H+ <=> Hercynine + 3 S-Adenosyl-L-homocysteine (R01169, EC 2.1.1.44). Catalysed by L-histidine Nalpha-methyltransferase: Oscil6304_4831.
* Imidazole-4-acetaldehyde => Imidazole-4-acetate. Imidazole-4-acetaldehyde + NAD+ + H2O <=> Imidazole-4-acetate + NADH + H+ (R04065, EC 1.2.1.3). Catalysed by aldehyde dehydrogenase (NAD+): Oscil6304_3674.

Name of this pathway: Histidine metabolism - Oxynema acuminatum
KEGG pathway oac00340
Class: Metabolism > Amino acid metabolism
